A KEGG organism pathway
Organism: Botrytis cinerea (gray mold) (Eukaryotes > Fungi > Ascomycetes > Leotiomycetes)
The steps and any description are KEGG's general ones. This genome's genes are matched to them by orthology.

## Reaction sequence 1
Step 1: Glycine => 5-Aminolevulinate. Succinyl-CoA + Glycine <=> 5-Aminolevulinate + CoA + CO2 (R00830, EC 2.3.1.37). Catalysed by 5-aminolevulinate synthase: Bchem1 (BCIN_10g03090).
Step 2: 5-Aminolevulinate => Porphobilinogen. 2 5-Aminolevulinate <=> Porphobilinogen + 2 H2O (R00036, EC 4.2.1.24). Catalysed by porphobilinogen synthase: Bchem2 (BCIN_04g00200).
Step 3: Porphobilinogen => Hydroxymethylbilane. 4 Porphobilinogen + H2O <=> Hydroxymethylbilane + 4 Ammonia (R00084, EC 2.5.1.61). Catalysed by hydroxymethylbilane synthase: Bchem3 (BCIN_03g07300).
Step 4: Hydroxymethylbilane => Uroporphyrinogen III. Hydroxymethylbilane <=> Uroporphyrinogen III + H2O (R03165, EC 4.2.1.75). Catalysed by uroporphyrinogen-III synthase: Bchem4 (BCIN_02g05180).
Step 5: Uroporphyrinogen III => Coproporphyrinogen III. Uroporphyrinogen III <=> Coproporphyrinogen III + 4 CO2 (R03197, EC 4.1.1.37). Catalysed by uroporphyrinogen decarboxylase: BCIN_06g06300.
Step 6: Coproporphyrinogen III => Protoporphyrinogen IX. Coproporphyrinogen III + Oxygen <=> Protoporphyrinogen IX + 2 CO2 + 2 H2O (R03220, EC 1.3.3.3). Catalysed by coproporphyrinogen III oxidase: Bccpd2 (BCIN_02g02580).
Step 7: Protoporphyrinogen IX => Protoporphyrin. Protoporphyrinogen IX + 3 Oxygen <=> Protoporphyrin + 3 Hydrogen peroxide (R03222, EC 1.3.3.4). Catalysed by protoporphyrinogen/coproporphyrinogen III oxidase: BCIN_07g04830.
Step 8: Protoporphyrin => Heme. Protoporphyrin + Fe2+ <=> Heme + 2 H+ (R00310, EC 4.98.1.1). Catalysed by protoporphyrin/coproporphyrin ferrochelatase: BCIN_06g03980.

## Reaction sequence 2 (genes listed for only part of it)
Step 1: L-Glutamyl-tRNA(Glu) => (S)-4-Amino-5-oxopentanoate. Reaction R04109. No gene is listed for this step.
Step 2: (S)-4-Amino-5-oxopentanoate => 5-Aminolevulinate. Reaction R02272. No gene is listed for this step.
Step 3: 5-Aminolevulinate => Porphobilinogen. Reaction R00036 (Bchem2), as in step 2 of reaction sequence 1.
Step 4: Porphobilinogen => Hydroxymethylbilane. Reaction R00084 (Bchem3), as in step 3 of reaction sequence 1.
Step 5: Hydroxymethylbilane => Uroporphyrinogen III. Reaction R03165 (Bchem4), as in step 4 of reaction sequence 1.
Step 6: Uroporphyrinogen III => Precorrin 2. 2 S-Adenosyl-L-methionine + Uroporphyrinogen III <=> 2 S-Adenosyl-L-homocysteine + Precorrin 2 (R03194, EC 2.1.1.107). Catalysed by uroporphyrin-III C-methyltransferase: Bcmet1 (BCIN_06g00920).
Step 7: Precorrin 2 => Sirohydrochlorin. Precorrin 2 + NAD+ <=> Sirohydrochlorin + NADH + H+ (R03947, EC 1.3.1.76). Catalysed by precorrin-2 dehydrogenase / sirohydrochlorin ferrochelatase: Bcmet8 (BCIN_12g05710).
Step 8: Sirohydrochlorin => Siroheme. Siroheme + 2 H+ <=> Fe2+ + Sirohydrochlorin (R02864, EC 4.99.1.4). Catalysed by precorrin-2 dehydrogenase / sirohydrochlorin ferrochelatase: Bcmet8.

## Reaction sequence 3 (genes listed for only part of it)
Step 1: L-Glutamyl-tRNA(Glu) => (S)-4-Amino-5-oxopentanoate. Reaction R04109. No gene is listed for this step.
Step 2: (S)-4-Amino-5-oxopentanoate => 5-Aminolevulinate. Reaction R02272. No gene is listed for this step.
Step 3: 5-Aminolevulinate => Porphobilinogen. Reaction R00036 (Bchem2), as in step 2 of reaction sequence 1.
Step 4: Porphobilinogen => Hydroxymethylbilane. Reaction R00084 (Bchem3), as in step 3 of reaction sequence 1.
Step 5: Hydroxymethylbilane => Uroporphyrinogen III. Reaction R03165 (Bchem4), as in step 4 of reaction sequence 1.
Step 6: Uroporphyrinogen III => Coproporphyrinogen III. Reaction R03197 (BCIN_06g06300), as in step 5 of reaction sequence 1.
Step 7: Coproporphyrinogen III => Coproporphyrin III. Coproporphyrinogen III + 3 Oxygen <=> Coproporphyrin III + 3 Hydrogen peroxide (R04178, EC 1.3.3.15). Catalysed by protoporphyrinogen/coproporphyrinogen III oxidase: BCIN_07g04830.
Step 8: Coproporphyrin III => Fe-coproporphyrin III. Fe-coproporphyrin III + 2 H+ <=> Coproporphyrin III + Fe2+ (R11329, EC 4.99.1.9). Catalysed by protoporphyrin/coproporphyrin ferrochelatase: BCIN_06g03980.
Step 9: Fe-coproporphyrin III => Heme. Reaction R11522. No gene is listed for this step.

## Further reactions
  L-Glutamate => L-Glutamyl-tRNA(Glu). tRNA(Glu) + L-Glutamate + ATP <=> L-Glutamyl-tRNA(Glu) + Diphosphate + AMP (R05578, EC 6.1.1.17). Catalysed by glutamyl-tRNA synthetase: Bcgus1 (BCIN_04g03580), Bcmse1 (BCIN_08g02510).
  Uroporphyrinogen I => Coproporphyrinogen I. Uroporphyrinogen I <=> Coproporphyrinogen I + 4 CO2 (R04972, EC 4.1.1.37). Catalysed by uroporphyrinogen decarboxylase: BCIN_06g06300.
  Fe2+ => Fe3+. Oxygen + 4 Fe2+ + 4 H+ <=> 4 Fe3+ + 2 H2O (R00078, EC 1.16.3.1). Catalysed by frataxin: Bcyfh1 (BCIN_04g05230).
  Heme => Cytochrome c. Cytochrome c <=> Apocytochrome c + Heme (R02480, EC 4.4.1.17). Catalysed by cytochrome c heme-lyase: Bccyc3 (BCIN_01g03060), Bccyt2 (BCIN_04g01900).
  Heme => Heme O. Heme + H2O + trans,trans-Farnesyl diphosphate <=> Heme O + Diphosphate (R07411, EC 2.5.1.141). Catalysed by heme o synthase: BCIN_01g06880.
  Heme O => Heme A. Heme O + H2O + 2 Acceptor <=> Heme A + 2 Reduced acceptor (R07412, EC 1.17.99.9). Catalysed by heme a synthase: BCIN_16g00160.

This pathway is Porphyrin metabolism - Botrytis cinerea (gray mold).
KEGG pathway bfu00860
Class: Metabolism > Metabolism of cofactors and vitamins

Porphyrins are a group of chemical compounds with the backbone ring structure consisting of four linked pyrrole units. Metal complexes of porphyrins, as well as those of corrinoids with the one-carbon shorter ring structure, play important biological roles. They include iron-containing heme, magnesium-containing chlorophyll, nickel-containing coenzyme F430 and cobalt-containing cobamide (such as vitamin B12 coenzyme) as shown in this map.

## Modules complete in this genome
  Heme biosynthesis, animals and fungi, glycine => heme (M00868)
